One subsystem of EMBL GEMs Nesiotobacter exalbescens DSM 16456, a genome-scale metabolic model of Nesiotobacter exalbescens DSM 16456: 16 reactions and 18 genes.
The model file names no subsystems; reactions are grouped by the subsystem or pathway that their identifiers have in BiGG, VMH, KEGG or MetaCyc, so a group may be only a fragment of its pathway.

- ATP [cytosol] + H2O [cytosol] + Calcium [extracellular space] => ADP [cytosol] + Calcium [cytosol] + H+ [cytosol] + Phosphate [cytosol]. Calcium transport via ABC system (EC 3.6.3.8), encoded by WP_028480270.1.
- 2 H+ [cytosol] + 0.5 O2 [cytosol] + Ubiquinol-8 [cytosol] => H2O [cytosol] + Ubiquinone-8 [cytosol] + 2 H+ [extracellular space]. Cytochrome oxidase bd (ubiquinol-8: 2 protons), encoded by WP_028482413.1 and WP_028482414.1.
- 2 H+ [cytosol] + 0.5 O2 [cytosol] + Ubiquinol-8 [cytosol] => H2O [cytosol] + Ubiquinone-8 [cytosol] + 2 H+ [periplasm]. Cytochrome oxidase bd (ubiquinol-8: 2 protons) (periplasm), encoded by (WP_028482413.1 and WP_028482414.1) or (WP_028482432.1 and WP_028482433.1).
- Glycerol 3-phosphate + Ubiquinone-8 => Dihydroxyacetone phosphate + Ubiquinol-8 in the cytosol. Glycerol-3-phosphate dehydrogenase (ubiquinone-8), encoded by WP_028481089.1.
- L-Lactate + Ubiquinone-8 => Pyruvate + Ubiquinol-8 in the cytosol. L-Lactate dehydrogenase (ubiquinone) (EC 1.1.2.3), encoded by WP_028481262.1.
- H+ + Nicotinamide adenine dinucleotide phosphate - reduced + Ubiquinone-8 => Nicotinamide adenine dinucleotide phosphate + Ubiquinol-8 in the cytosol. NADPH Quinone Reductase (Ubiquinone-8), encoded by WP_028481031.1.
- Nicotinamide adenine dinucleotide + Nicotinamide adenine dinucleotide phosphate - reduced => Nicotinamide adenine dinucleotide - reduced + Nicotinamide adenine dinucleotide phosphate in the cytosol. NAD transhydrogenase (EC 1.6.1.3), encoded by WP_028481652.1 and WP_028481653.1.
- H+ + Nicotinamide adenine dinucleotide phosphate - reduced + Ubiquinone => Nicotinamide adenine dinucleotide phosphate + Ubiquinol in the cytosol. QRr, encoded by WP_028481144.1.
- 2-Demethylmenaquinol 8 [cytosol] + Tetrathionate [periplasm] => 2-Demethylmenaquinone 8 [cytosol] + 2 H+ [periplasm] + 2 Thiosulfate [periplasm]. Tetrathionate Dehydrogenase Demethylmenaquinol 8 periplasm, no gene assigned.
- Nicotinamide adenine dinucleotide - reduced [cytosol] + Nicotinamide adenine dinucleotide phosphate [cytosol] + 2 H+ [extracellular space] => 2 H+ [cytosol] + Nicotinamide adenine dinucleotide [cytosol] + Nicotinamide adenine dinucleotide phosphate - reduced [cytosol]. NAD(P) transhydrogenase (EC 1.6.1.1), encoded by WP_028481652.1 and WP_028481653.1.
- Nicotinamide adenine dinucleotide - reduced [cytosol] + Nicotinamide adenine dinucleotide phosphate [cytosol] + 2 H+ [periplasm] => 2 H+ [cytosol] + Nicotinamide adenine dinucleotide [cytosol] + Nicotinamide adenine dinucleotide phosphate - reduced [cytosol]. NAD(P) transhydrogenase (periplasm) (EC 1.6.1.1), encoded by WP_028481652.1 and WP_028481653.1.
- H+ + Nicotinamide adenine dinucleotide phosphate - reduced + Oxidized thioredoxin => Nicotinamide adenine dinucleotide phosphate + Reduced thioredoxin in the cytosol. Thioredoxin reductase (NADPH) (EC 1.8.1.9), encoded by WP_028480036.1 or WP_028481375.1 or (WP_028480036.1 and WP_028480616.1) or (WP_028480036.1 and WP_028481375.1).
- 2 H+ [cytosol] + 2 Ferricytochrome c [cytosol] + Ubiquinol [cytosol] => 2 H+ [extracellular space] + 2 Ferrocytochrome c C42H53FeN8O6S2 [cytosol] + Ubiquinone [cytosol]. CYO1a, no gene assigned.
- 0.5 O2 + 2 Ferrocytochrome c C42H53FeN8O6S2 => H2O + 2 Ferricytochrome c in the cytosol. CYO1b, encoded by WP_028482519.1 and WP_028482521.1 and WP_028482522.1 and WP_051269519.1.
- 2 H+ [cytosol] + Menaquinol 8 [cytosol] + 0.5 O2 [cytosol] => H2O [cytosol] + Menaquinone 8 [cytosol] + 2 H+ [periplasm]. Cytochrome oxidase bd (menaquinol-8: 2 protons) (periplasm), encoded by WP_028482413.1 and WP_028482414.1.
- L-Lactate + Menaquinone 8 => Menaquinol 8 + Pyruvate in the cytosol. L-Lactate dehydrogenase (menaquinone) (EC 1.1.2.3), encoded by WP_028481262.1.

Genes: WP_028480270.1, WP_028482519.1, WP_028482521.1, WP_028482522.1, WP_051269519.1, WP_028482413.1, WP_028482414.1, WP_028482432.1, WP_028482433.1, WP_028481089.1, WP_028481262.1, WP_028481031.1, WP_028481652.1, WP_028481653.1, WP_028481144.1, WP_028480036.1, WP_028481375.1, WP_028480616.1

Subsystem: Oxidative Phosphorylation